MapMan bin: Amino acid metabolism > degradation > aromatic amino acid > tyrosine
Species: Tripterygium wilfordii
Database: MapMan bin assignment (PLAZA 5.0)
Identifier: 4.2.8.4
Parent bin: Amino acid metabolism > degradation > aromatic amino acid
Child terms with annotated genes: Amino acid metabolism > degradation > aromatic amino acid > tyrosine > tyrosine aminotransferase (TAT) (4); Amino acid metabolism > degradation > aromatic amino acid > tyrosine > homogentisate dioxygenase (2); Amino acid metabolism > degradation > aromatic amino acid > tyrosine > maleylacetoacetate isomerase (3); Amino acid metabolism > degradation > aromatic amino acid > tyrosine > fumarylacetoacetate hydrolase (FAH) (1)

Amino acid metabolism > degradation > aromatic amino acid > tyrosine > tyrosine aminotransferase (TAT) (4):
TWI23G0520, TWI38G1345, TWI59G0739, TWI59G0836

Amino acid metabolism > degradation > aromatic amino acid > tyrosine > homogentisate dioxygenase (2):
- TWI38G0439
- TWI38G1497

Amino acid metabolism > degradation > aromatic amino acid > tyrosine > maleylacetoacetate isomerase (3):
TWI23G0539, TWI23G0377, TWI59G1044

Amino acid metabolism > degradation > aromatic amino acid > tyrosine > fumarylacetoacetate hydrolase (FAH) (1):
- TWI38G0871
